Pathway: Shigellosis - Balaenoptera acutorostrata scammoni (minke whale)
KEGG pathway bacu05131
Organism: Balaenoptera acutorostrata scammoni (minke whale) (Eukaryotes > Animals > Mammals > Artiodactyla)
The steps and any description are KEGG's general ones. This genome's genes are matched to them by orthology.
Class: Human Diseases > Infectious disease: bacterial

Shigellosis, or bacillary dysentery, is an intestinal infection caused by Shigella, a genus of enterobacteria. Shigella are potential food-borne pathogens that are capable of colonizing the intestinal epithelium by exploiting epithelial-cell functions and circumventing the host innate immune response. During basolateral entry into the host-cell cytoplasm, Shigella deliver a subset of effectors into the host cells through the type III secretion system. The effectors induce membrane ruffling through the stimulation of the Rac1-WAVE-Arp2/3 pathway, enabling bacterial entry into the epithelial cells. During multiplication within the cells, Shigella secrete another subset of effectors. VirG induces actin polymerization at one pole of the bacteria, allowing the bacteria to spread intracellularly and to infect adjacent cells. OspF, OspG and IpaH(9.8) downregulate the production of proinflammatory cytokines such as IL-8, helping bacteria circumvent the innate immune response.

[Interactions and regulation (reference wiring, genes placed by orthology)]
The complex of VCL + TLN1/TLN2 activates ACTG1/ACTB.
The complex of ITGA5 + ITGB1 activates SRC and PTK2.
The complex of ITGA5 + ITGB1 binds ACTN1/ACTN4, ILK and TLN1/TLN2.
TLN1/TLN2 binds VCL.
ILK activates ACTG1/ACTB.
ACTN1/ACTN4 activates ACTG1/ACTB.
PTK2 binds TLN1/TLN2.
PTK2 activates CTTN/HCLS1, the complex of BCAR1 + CRK/CRKL and PXN by phosphorylation.
PTK2 indirectly activates RHOA.
RHOA activates DIAPH1 and ROCK1/ROCK2.
DIAPH1 indirectly activates ACTG1/ACTB.
ROCK1/ROCK2 activates MYL2 group (MYL2, MYL5, MYL9, MYL10, MYL12B, MYL11, LOC103010250) by phosphorylation.
MYL2 group indirectly activates ACTG1/ACTB.
PXN activates the complex of BCAR1 + CRK/CRKL.
PXN indirectly activates CDC42.
The complex of BCAR1 + CRK/CRKL activates ELMO1/ELMO2.
CTTN/HCLS1 activates CRK/CRKL and ACTR2 group (ACTR2, ACTR3B, ACTR3, ARPC5L, ARPC5, ARPC4, ARPC3, ARPC1A, ARPC1B, ARPC2, LOC103014624, LOC103017925).
ACTR2 group activates ACTG1/ACTB.
SRC binds TLN1/TLN2.
SRC activates CTTN/HCLS1, the complex of BCAR1 + CRK/CRKL and PXN by phosphorylation.
SRC indirectly activates RHOA.
The complex of DOCK1 + ELMO1/ELMO2 activates RAC1.
RAC1 activates WASF1/WASF2.
WASF1/WASF2 activates ACTR2 group.
CDC42 binds WASL.
WASL activates ACTR2 group.
WASL binds VCL.
VCL binds PFN4 group (PFN4, PFN2, PFN1, PFN3, 103008505 [PFN]).
1-Phosphatidyl-1D-myo-inositol 5-phosphate activates EGFR.
EGFR activates PIK3CA group (PIK3CA, PIK3CB, PIK3CD, PIK3R1, PIK3R3, PIK3R2).
PIK3CA group activates Phosphatidylinositol-3,4,5-trisphosphate.
Phosphatidylinositol-3,4,5-trisphosphate activates CYTH3 group (CYTH3, CYTH4, CYTH2, CYTH1) and AKT3/AKT2/AKT1.
CYTH3 group activates ARF6.
ARF6 activates ARF1/103013736 [ARF1_2]/103014076 [ARF1_2].
ARF1/103013736 [ARF1_2]/103014076 [ARF1_2] activates WASF1/WASF2.
AKT3/AKT2/AKT1 activates MDM2 by phosphorylation.
AKT3/AKT2/AKT1 indirectly activates RPS6KB2/RPS6KB1 by phosphorylation.
AKT3/AKT2/AKT1 inhibits FOXO1 group (FOXO1, FOXO3, FOXO4, FOXO6) and GSK3A/GSK3B by phosphorylation.
MDM2 inhibits TP53.
TP53 induces expression of BCL2L1 and BCL2.
ATM activates TP53.
PLCB4 group (PLCB4, PLCB3, PLCB2, PLCB1, PLCD1, PLCD3, PLCD4, PLCE1, PLCG1, PLCG2, PLCZ1) activates D-myo-Inositol 1,4,5-trisphosphate.
D-myo-Inositol 1,4,5-trisphosphate activates ITPR1/ITPR2/ITPR3.
ITPR1/ITPR2/ITPR3 activates Calcium cation.
Calcium cation activates CAST.
CAST inhibits the complex of CAPNS1 + CAPN1/CAPN2/103019749 [CAPN2].
CAPN1/CAPN2/103019749 [CAPN2] inhibits TP53 by phosphorylation.
BNIP3/103017223 [BNIP3] activates PPID/LOC103007889.
The complex of HK1 group (HK1, HKDC1, HK2, HK3) + VDAC1/LOC130705064 indirectly inhibits BAX.
BAX indirectly activates 102999215 [CYC] group (102999215 [CYC], 103003361 [CYC], 103004375 [CYC], 103017780 [CYC]).
IL1B activates IL1R1.
IL1R1 indirectly activates TRAF6.
TRAF6 activates the complex of TAB1/TAB2/TAB3 + MAP3K7.
The complex of TAB1/TAB2/TAB3 + MAP3K7 activates CHUK/IKBKB by phosphorylation.
Lipopolysaccharide activates CD14.
CD14 activates TLR4.
TLR4 indirectly activates TRAF6.
103012084 [CASP4] indirectly activates IL1B and IL18.
TNF activates TNFRSF1A.
TNFRSF1A activates the complex of TRAF2/TRAF5 + RIPK1 + TRADD.
The complex of TRAF2/TRAF5 + RIPK1 + TRADD activates the complex of TAB1/TAB2/TAB3 + MAP3K7.
TLR5 indirectly activates TRAF6.
The complex of UBE2N + UBE2V1 activates TRAF2/TRAF5 by ubiquitination.
TNIP1 inhibits IKBKG.
The complex of CHUK/IKBKB + IKBKG phosphorylates NFKBIA/NFKBIB.
NFKBIA/NFKBIB dissociates from the complex of NFKB1 + RELA.
The complex of NFKB1 + RELA induces expression of TNF, CXCL8 and TIFA.
The complex of RBX1 group (RBX1, CUL1, SKP1, 103011520 [SKP1]) + BTRC/FBXW11 + UBE2D3 group (UBE2D3, UBE2D2, UBE2D1, 102998362 [UBE2D]) activates NFKBIA/NFKBIB by ubiquitination.
U2AF1L4/U2AF1 induces expression of CXCL8, CCL5, CSF2 and IL1B.
Diacylglycerol activates PRKCD/PRKCE/PRKCQ.
PRKCD/PRKCE/PRKCQ indirectly activates TRAF2.
TRAF2 activates RIPK1.
RIPK1 activates the complex of TAB1/TAB2/TAB3 + MAP3K7.
The complex of RBCK1 + RNF31 + SHARPIN activates RIPK1 by ubiquitination.
Diacylglycerol indirectly activates the complex of BCL10 + MALT1.
The complex of BCL10 + MALT1 activates TRAF6.
D-glycero-beta-D-manno-Heptose 1,7-bisphosphate indirectly activates TIFA.
TIFA activates TRAF6.
The complex of UBE2V1 + UBE2N activates TRAF6.
The complex of NOD1 + ARHGEF2 activates RIPK2.
RIPK2 activates CHUK/IKBKB by phosphorylation.
RIPK2 indirectly activates MAPK8/MAPK9/MAPK10.
RIPK2 indirectly induces expression of BCL2.
BCL2 inhibits PPID/LOC103007889.
MAPK8/MAPK9/MAPK10 activates JUN/103014668 [JUN] by phosphorylation.
CGAS/103017298 [CGAS] activates STING1 via Cyclic GMP-AMP.
ARF1/103013736 [ARF1_2]/103014076 [ARF1_2] activates STING1.
STING1 activates TBK1.
TBK1 activates IRF3.
IRF3 induces expression of IFNB1.
MAPK1/MAPK3 activates RPS6KA5 by phosphorylation.
RPS6KA5 activates H3-4 group (H3-4, 102997511 [H3], 102998156 [H3], 103000311 [H3], 103008837 [H3], 103009128 [H3], 103010562 [H3], 103010675 [H3], 103011144 [H3], 103011346 [H3], 103014184 [H3], 103017106 [H3], 103017730 [H3], 103019017 [H3], 103020394 [H3], 103020402 [H3]) and CBX3 by phosphorylation.
H3-4 group induces expression of CXCL8.
CBX3 induces expression of CXCL8.
The complex of ATG16L1 + ATG5 + ATG12 activates MAP1LC3B/MAP1LC3A/MAP1LC3C.
MYD88 indirectly activates TBK1.
RRAGA group (RRAGA, RRAGC, RRAGD, 103001049 [RRAGA_B]) activates MTOR/RPTOR/AKT1S1.
1-Phosphatidyl-1D-myo-inositol 3-phosphate binds WIPI2/WIPI1.
WIPI2/WIPI1 binds TECPR1.
TECPR1 binds ATG5.
MAP1LC3B/MAP1LC3A/MAP1LC3C binds SQSTM1 and CALCOCO2.
CALCOCO2 binds UBA52 group (UBA52, RPS27A, UBB, UBC, 103008047 [RP-S27Ae], 103008362 [RP-S27Ae], 103009250 [RP-S27Ae]) and SEPTIN2 group (SEPTIN2, SEPTIN3, SEPTIN9, SEPTIN12, SEPTIN6, SEPTIN11, SEPTIN8, SEPTIN7).
SQSTM1 binds UBA52 group and SEPTIN2 group.
C3 is linked to ATG16L1 (relation type not given).
ATG16L1 is linked to MAP1LC3B/MAP1LC3A/MAP1LC3C (relation type not given).
FNBP1/FNBP1L indirectly inhibits SQSTM1 and CALCOCO2.
NAIP activates NLRC4.
NLRC4 activates the complex of PYCARD/LOC102999038 + CASP1.
GLMN inhibits NLRP3 and NLRC4.
NLRP3 activates the complex of PYCARD/LOC102999038 + CASP1.
CASP1 activates IL1B and IL18.

[Genes]
HK1 (103000123): hexokinase 1 [K00844; EC 2.7.1.1]
HKDC1 (103000583): hexokinase domain containing 1 [K00844; EC 2.7.1.1]
HK2 (103005558): hexokinase 2 [K00844; EC 2.7.1.1]
HK3 (103011120): hexokinase 3 [K00844; EC 2.7.1.1]
PIK3C3 (103003736): phosphatidylinositol 3-kinase, catalytic subunit type 3 [K00914; EC 2.7.1.137]
PIK3CA (103012691): phosphatidylinositol-4,5-bisphosphate 3-kinase catalytic subunit alpha [K00922; EC 2.7.1.153]
PIK3CB (103012931): phosphatidylinositol-4,5-bisphosphate 3-kinase catalytic subunit beta [K00922; EC 2.7.1.153]
PIK3CD (103014043): phosphatidylinositol-4,5-bisphosphate 3-kinase catalytic subunit delta [K00922; EC 2.7.1.153]
PLCG1 (103016663): phospholipase C gamma 1 [K01116; EC 3.1.4.11]
CAPN1 (103013016): calpain 1 [K01367; EC 3.4.22.52]
CASP1 (103013120): caspase-1-like [K01370; EC 3.4.22.36]
BAX (103019528): BCL2 associated X, apoptosis regulator [K02159]
BCL2 (103015542): BCL2, apoptosis regulator [K02161]
NFKB1 (102999230): nuclear factor kappa B subunit 1 [K02580]
NFKBIB (103006581): NFKB inhibitor beta [K02581]
PIK3R1 (103007464): phosphoinositide-3-kinase regulatory subunit 1 [K02649]
PIK3R3 (103008077): phosphoinositide-3-kinase regulatory subunit 3 [K02649]
PIK3R2 (103009307): phosphoinositide-3-kinase regulatory subunit 2 [K02649]
RIPK1 (103004292): receptor interacting serine/threonine kinase 1 [K02861; EC 2.7.11.1]
UBA52 (103005244): ubiquitin A-52 residue ribosomal protein fusion product 1 [K02927]
103008047: ubiquitin-40S ribosomal protein S27a-like [K02977]
103008362: ubiquitin-40S ribosomal protein S27a-like [K02977]
103009250: ubiquitin-40S ribosomal protein S27a-like [K02977]
RPS27A (103010032): ribosomal protein S27a [K02977]
GSK3B (102998893): glycogen synthase kinase 3 beta [K03083; EC 2.7.11.26]
103011520: S-phase kinase-associated protein 1-like [K03094]
SKP1 (103018727): S-phase kinase associated protein 1 [K03094]
TNF (103005897): tumor necrosis factor [K03156]
TNFRSF1A (103016474): TNF receptor superfamily member 1A [K03158]
TRADD (102999164): TNFRSF1A associated via death domain [K03171]
TRAF2 (103013880): TNF receptor associated factor 2 [K03173; EC 2.3.2.27]
TRAF6 (103018592): TNF receptor associated factor 6 [K03175; EC 2.3.2.27]
CUL1 (103011656): cullin 1 [K03347]
BTRC (103003148): beta-transducin repeat containing E3 ubiquitin protein ligase [K03362]
FBXW11 (103005978): F-box and WD repeat domain containing 11 [K03362]
CAPN2 (103007207): calpain 2 [K03853; EC 3.4.22.53]
103019749: calpain-2 catalytic subunit-like [K03853; EC 3.4.22.53]
RBX1 (102998295): ring-box 1 [K03868; EC 2.3.2.32]
C3 (103011779): complement C3 [K03990]
CAST (103012970): calpastatin [K04281]
EGFR (103017029): epidermal growth factor receptor [K04361; EC 2.7.10.1]
MAPK1 (102999619): mitogen-activated protein kinase 1 [K04371; EC 2.7.11.24]
MAPK3 (103002590): mitogen-activated protein kinase 3 [K04371; EC 2.7.11.24]
IL1R1 (102998234): interleukin 1 receptor type 1 [K04386]
CD14 (103003188): CD14 molecule [K04391]
RAC1 (103007995): ras-related C3 botulinum toxin substrate 1 (rho family, small GTP binding protein Rac1) [K04392]
CDC42 (103008817): cell division cycle 42 [K04393]
103012084: caspase-13-like [K04394; EC 3.4.22.57, 3.4.22.64]
TAB1 (103016005): TGF-beta activated kinase 1 (MAP3K7) binding protein 1 [K04403]
TAB2 (102997501): TGF-beta activated kinase 1/MAP3K7 binding protein 2 [K04404]
MAP3K7 (103019299): mitogen-activated protein kinase kinase kinase 7 [K04427; EC 2.7.11.25]
CRK (103001411): CRK proto-oncogene, adaptor protein [K04438]
CRKL (103020871): CRK like proto-oncogene, adaptor protein [K04438]
MAPK8 (102997603): mitogen-activated protein kinase 8 [K04440; EC 2.7.11.24]
MAPK9 (103007019): mitogen-activated protein kinase 9 [K04440; EC 2.7.11.24]
MAPK10 (103008728): mitogen-activated protein kinase 10 [K04440; EC 2.7.11.24]
102999798: mitogen-activated protein kinase 12-like [K04441; EC 2.7.11.24]
MAPK13 (103002378): mitogen-activated protein kinase 13 [K04441; EC 2.7.11.24]
MAPK14 (103008537): mitogen-activated protein kinase 14 [K04441; EC 2.7.11.24]
MAPK11 (103009561): p38 MAP kinase [K04441; EC 2.7.11.24]
MAPK12 (103009947): mitogen-activated protein kinase 12 [K04441; EC 2.7.11.24]
RPS6KA5 (102999918): ribosomal protein S6 kinase A5 [K04445; EC 2.7.11.1]
JUN (103001311): transcription factor AP-1-like [K04448]
103014668: transcription factor AP-1-like [K04448]
TP53 (103003426): tumor protein p53 [K04451]
AKT3 (103002026): AKT serine/threonine kinase 3 [K04456; EC 2.7.11.1]
AKT2 (103004139): AKT serine/threonine kinase 2 [K04456; EC 2.7.11.1]
AKT1 (103013147): AKT serine/threonine kinase 1 [K04456; EC 2.7.11.1]
CHUK (103015414): conserved helix-loop-helix ubiquitous kinase [K04467; EC 2.7.11.10]
RHOA (103019793): ras homolog family member A [K04513]
ROCK1 (103002971): rho-associated protein kinase 1-like [K04514; EC 2.7.11.39]
IL1B (103008438): interleukin 1 beta [K04519]
BCL2L1 (103017903): BCL2 like 1 [K04570]
RPS6KB2 (102998750): ribosomal protein S6 kinase B2 [K04688; EC 2.7.11.1]
RPS6KB1 (103019799): ribosomal protein S6 kinase B1 [K04688; EC 2.7.11.1]
ATM (102999600): ATM serine/threonine kinase [K04728; EC 2.7.11.1]
MYD88 (103011989): myeloid differentiation primary response 88 [K04729]
NFKBIA (103002206): NFKB inhibitor alpha [K04734]
RELA (103019614): RELA proto-oncogene, NF-kB subunit [K04735]
ITPR1 (103010644): inositol 1,4,5-trisphosphate receptor type 1 [K04958]
ITPR2 (103018280): inositol 1,4,5-trisphosphate receptor type 2 [K04959]
ITPR3 (102999302): inositol 1,4,5-trisphosphate receptor type 3 [K04960]
TBK1 (103013353): TANK binding kinase 1 [K05410; EC 2.7.11.10]
IRF3 (103004904): interferon regulatory factor 3 [K05411]
IFNB1 (103011926): interferon beta [K05415]
CSF2 (103005117): colony stimulating factor 2 [K05427]
IL18 (103002074): interleukin 18 [K05482]
ACTG1 (103005004): actin gamma 1 [K05692]
ACTB (103015338): actin beta [K05692]
ACTN1 (103010879): actinin alpha 1 [K05699]
ACTN4 (103018854): actinin alpha 4 [K05699]
VCL (103005110): vinculin [K05700]
SRC (103001801): SRC proto-oncogene, non-receptor tyrosine kinase [K05704; EC 2.7.10.2]
ITGB1 (103008019): integrin subunit beta 1 [K05719]
PTK2 (103013388): protein tyrosine kinase 2 [K05725; EC 2.7.10.2]
BCAR1 (102999909): breast cancer anti-estrogen resistance 1 [K05726]
DIAPH1 (103011806): diaphanous related formin 1 [K05740]
WASF2 (103016380): WAS protein family member 2 [K05748]
WASF1 (103004278): WAS protein family member 1 [K05753]
ARPC5L (102997867): actin related protein 2/3 complex subunit 5 like [K05754]
ARPC5 (103008913): actin related protein 2/3 complex subunit 5 [K05754]
ARPC4 (102999968): actin related protein 2/3 complex subunit 4 [K05755]
ARPC3 (102998297): actin related protein 2/3 complex subunit 3 [K05756]
ARPC1A (102999755): actin related protein 2/3 complex subunit 1A [K05757]
ARPC1B (103000575): actin related protein 2/3 complex subunit 1B [K05757]
LOC103014624 (103014624): actin related protein 2/3 complex, subunit 1A/1B [K05757]
LOC103017925 (103017925): actin related protein 2/3 complex, subunit 1A/1B [K05757]
ARPC2 (103014870): actin related protein 2/3 complex subunit 2 [K05758]
PFN4 (103003778): profilin family member 4 [K05759]
PFN2 (103007008): profilin 2 [K05759]
103008505: profilin-1-like [K05759]
PFN1 (103011382): profilin 1 [K05759]
PFN3 (103017043): profilin 3 [K05759]
PXN (103003171): paxillin [K05760]
PLCD1 (103014054): phospholipase C delta 1 [K05857; EC 3.1.4.11]
PLCD3 (103014562): phospholipase C delta 3 [K05857; EC 3.1.4.11]
PLCD4 (103019165): phospholipase C delta 4 [K05857; EC 3.1.4.11]
PLCB4 (102997432): phospholipase C beta 4 [K05858; EC 3.1.4.11]
PLCB3 (103006361): phospholipase C beta 3 [K05858; EC 3.1.4.11]
PLCB2 (103007077): phospholipase C beta 2 [K05858; EC 3.1.4.11]
PLCB1 (103020805): phospholipase C beta 1 [K05858; EC 3.1.4.11]
PLCG2 (103014764): phospholipase C gamma 2 [K05859; EC 3.1.4.11]
PLCE1 (103016185): phospholipase C epsilon 1 [K05860; EC 3.1.4.11]
PLCZ1 (102999522): phospholipase C zeta 1 [K05861; EC 3.1.4.11]
VDAC1 (103017981): voltage dependent anion channel 1 [K05862]
LOC130705064 (130705064): voltage-dependent anion channel protein 1 [K05862]
LOC103007889 (103007889): peptidyl-prolyl isomerase D [K05864; EC 5.2.1.8]
PPID (103014387): peptidylprolyl isomerase D [K05864; EC 5.2.1.8]
PRKCD (103000809): protein kinase C delta [K06068; EC 2.7.11.13]
CTTN (103015814): cortactin [K06106]
HCLS1 (103018861): hematopoietic cell-specific Lyn substrate 1 [K06106]
CD44 (103014196): CD44 molecule (Indian blood group) [K06256]
TLN1 (103012214): talin 1 [K06271]
TLN2 (103016918): talin 2 [K06271]
ILK (103018082): integrin linked kinase [K06272; EC 2.7.11.1]
ITGA5 (103011640): integrin subunit alpha 5 [K06484]
MDM2 (103017808): MDM2 proto-oncogene [K06643; EC 2.3.2.27]
102998362: ubiquitin-conjugating enzyme E2 D3-like [K06689; EC 2.3.2.23]
UBE2D3 (102999693): ubiquitin conjugating enzyme E2 D3 [K06689; EC 2.3.2.23]
UBE2D2 (102999871): ubiquitin conjugating enzyme E2 D2 [K06689; EC 2.3.2.23]
UBE2D1 (103012963): ubiquitin conjugating enzyme E2 D1 [K06689; EC 2.3.2.23]
FOXO1 (103020667): forkhead box O1 [K07201]
MTOR (103004460): mechanistic target of rapamycin [K07203; EC 2.7.11.1]
RPTOR (103001225): regulatory associated protein of MTOR complex 1 [K07204]
IKBKB (103015119): inhibitor of nuclear factor kappa B kinase subunit beta [K07209; EC 2.7.11.10]
IKBKG (103017855): NF-kappa-B essential modulator-like [K07210]
BCL10 (103015826): B-cell CLL/lymphoma 10 [K07368]
MALT1 (103008221): MALT1 paracaspase [K07369; EC 3.4.22.-]
ARF1 (102997165): ADP ribosylation factor 1 [K07937]
103013736: uncharacterized LOC103013736 [K07937]
103014076: ADP-ribosylation factor 2-like [K07937]
ARF6 (103018817): ADP ribosylation factor 6 [K07941]
PIK3R4 (102999939): phosphoinositide-3-kinase regulatory subunit 4 [K08333; EC 2.7.11.1]
BECN1 (102999262): beclin-1-like [K08334]
103012872: beclin-1-like [K08334]
BECN2 (103019765): beclin-2-like [K08334]
ATG12 (103006638): autophagy related 12 [K08336]
ATG5 (103017051): autophagy related 5 [K08339]
CAPNS1 (103017286): calpain small subunit 1 [K08583]
NOD1 (103001551): nucleotide-binding oligomerization domain containing 1 [K08727]
102999215: cytochrome c-like [K08738]
103003361: cytochrome c-like [K08738]
103004375: cytochrome c-like [K08738]
103017780: cytochrome c 2-like [K08738]
UBB (102998412): ubiquitin B [K08770]
UBC (103003816): ubiquitin C [K08770]
GSK3A (103016833): glycogen synthase kinase 3 alpha [K08822; EC 2.7.11.26]
RIPK2 (103016338): receptor interacting serine/threonine kinase 2 [K08846; EC 2.7.11.1]
FOXO3 (102999779): forkhead box O3 [K09408]
TRAF5 (103010499): TNF receptor associated factor 5 [K09849]
CXCL8 (103006782): C-X-C motif chemokine ligand 8 [K10030]
TLR4 (103015759): toll like receptor 4 [K10160]
TLR5 (103014154): toll-like receptor 5 [K10168]
MYL2 (103016555): myosin light chain 2 [K10351]
MAP1LC3B (103000704): microtubule associated protein 1 light chain 3 beta [K10435]
MAP1LC3A (103015267): microtubule associated protein 1 light chain 3 alpha [K10435]
MAP1LC3C (103019498): microtubule-associated proteins 1A/1B light chain 3C-like [K10435]
UBE2N (103008366): ubiquitin conjugating enzyme E2 N [K10580; EC 2.3.2.23]
RBCK1 (103000245): RANBP2-type and C3HC4-type zinc finger containing 1 [K10630; EC 2.3.2.31]
UBE2V1 (102998724): ubiquitin-conjugating enzyme E2 variant 1-like [K10704]
102997511: histone H3-like [K11253]
102998156: uncharacterized LOC102998156 [K11253]
103000311: histone H3.3-like [K11253]
H3-4 (103001056): histone H3.1-like [K11253]
103008837: histone H3.1-like [K11253]
103009128: histone H3.1-like [K11253]
103010562: histone H3.3-like [K11253]
103010675: histone H3-like centromeric protein cid-like [K11253]
103011144: histone H3.3-like [K11253]
103011346: histone H3.1-like [K11253]
103014184: histone H3.1-like [K11253]
103017106: histone H3.3-like [K11253]
103017730: histone H3.2-like [K11253]
103019017: histone H3.1-like [K11253]
103020394: histone H3.1-like [K11253]
103020402: histone H3-like centromeric protein CSE4-like [K11253]
CBX3 (103005979): chromobox 3 [K11586]
RNF31 (102998158): ring finger protein 31 [K11974; EC 2.3.2.31]
FOXO4 (103015872): forkhead box O4 [K12358]
ELMO1 (103015274): engulfment and cell motility 1 [K12366]
CCL5 (102999955): C-C motif chemokine ligand 5 [K12499]
STING1 (102999049): transmembrane protein 173 [K12654]
MYL5 (103018404): myosin light chain 5 [K12753]
MYL9 (103009483): myosin light chain 9 [K12755]
MYL10 (103016078): myosin light chain 10 [K12756]
LOC103010250 (103010250): myosin regulatory light polypeptide 9-like [K12757]
MYL12B (103010734): myosin light chain 12B [K12757]
MYL11 (103014299): myosin regulatory light chain 2, skeletal muscle isoform type 2-like [K12758]
ARHGEF2 (103009184): Rho/Rac guanine nucleotide exchange factor 2 [K12791]
TAB3 (103003750): TGF-beta activated kinase 1/MAP3K7 binding protein 3 [K12793]
LOC102999038 (102999038): apoptosis-associated speck-like protein containing a CARD-like [K12799]
PYCARD (103004444): PYD and CARD domain containing [K12799]
NLRP3 (103015934): NLR family pyrin domain containing 3 [K12800]
NLRC4 (102998755): NLR family CARD domain-containing protein 4 [K12805]
NAIP (102999802): NLR family apoptosis inhibitory protein [K12807]
U2AF1L4 (103016815): U2 small nuclear RNA auxiliary factor 1 like 4 [K12836]
U2AF1 (103018080): U2 small nuclear RNA auxiliary factor 1 [K12836]
DOCK1 (103011505): dedicator of cytokinesis 1 [K13708]
SQSTM1 (103009745): sequestosome 1 [K14381]
BNIP3 (103016862): uncharacterized LOC103016862 [K15464]
103017223: BCL2/adenovirus E1B 19 kDa protein-interacting protein 3-like [K15464]
AKT1S1 (103005941): AKT1 substrate 1 [K16184]
103001049: Ras-related GTP-binding protein A/B [K16185]
RRAGA (103001733): Ras-related GTP-binding protein A/B [K16185]
RRAGC (103006791): Ras-related GTP-binding protein C/D [K16186]
RRAGD (103009693): Ras-related GTP-binding protein C/D [K16186]
SEPTIN3 (103005030): septin 3 [K16938]
SEPTIN9 (103008083): septin 9 [K16938]
SEPTIN12 (103009623): septin 12 [K16938]
SEPTIN6 (102998987): septin 6 [K16939]
SEPTIN11 (103004250): septin 11 [K16939]
SEPTIN8 (103011681): septin 8 [K16939]
SEPTIN2 (103013564): septin 2 [K16942]
SEPTIN7 (103013828): septin 7 [K16944]
ACTR2 (102999770): ARP2 actin related protein 2 homolog [K17260]
ROCK2 (102999355): Rho associated coiled-coil containing protein kinase 2 [K17388; EC 2.7.11.39]
CGAS (103017021): cyclic GMP-AMP synthase-like [K17834; EC 2.7.7.86]
103017298: cyclic GMP-AMP synthase-like [K17834; EC 2.7.7.86]
FOXO6 (103014114): forkhead box O6 [K17847]
ATG14 (103015639): autophagy related 14 [K17889]
ATG16L1 (103009923): autophagy related 16 like 1 [K17890]
WIPI2 (103001233): WD repeat domain, phosphoinositide interacting 2 [K17908]
WIPI1 (103008082): WD repeat domain, phosphoinositide interacting 1 [K17908]
TECPR1 (102998177): tectonin beta-propeller repeat containing 1 [K17988]
PRKCE (103006250): protein kinase C epsilon [K18050; EC 2.7.11.13]
PRKCQ (102997547): protein kinase C theta [K18052; EC 2.7.11.13]
CYTH3 (102999020): cytohesin 3 [K18441]
CYTH4 (103005855): cytohesin 4 [K18441]
CYTH2 (103009361): cytohesin 2 [K18441]
CYTH1 (103014219): cytohesin 1 [K18441]
ACTR3B (103007988): ARP3 actin-related protein 3 homolog B (yeast) [K18584]
ACTR3 (103019624): actin-related protein 3-like [K18584]
ELMO2 (103013383): engulfment and cell motility protein 2 [K18985]
FNBP1 (103001371): formin binding protein 1 [K20121]
FNBP1L (103017969): formin binding protein 1 like [K20121]
SHARPIN (103003231): SHANK associated RH domain interactor [K20894]
CALCOCO2 (103011149): calcium binding and coiled-coil domain 2 [K21348]
GLMN (103000219): glomulin, FKBP associated protein [K23345]
WASL (103010568): Wiskott-Aldrich syndrome like [K23612]
TIFA (103009089): TRAF-interacting protein with FHA domain-containing protein A [K23826]
TNIP1 (103012638): TNFAIP3-interacting protein 1 [K23829]
